A KEGG organism pathway
Organism: Mycobacterium saskatchewanense (Prokaryotes > Bacteria > Actinomycetota > Mycobacterium)
Projected from a reference pathway through KEGG orthologs, so not all of it need apply to this organism.

[Reaction sequence 1]
1) L-Ornithine <=> L-Glutamate 5-semialdehyde. L-Ornithine + 2-Oxoglutarate <=> L-Glutamate 5-semialdehyde + L-Glutamate (R00667, EC 2.6.1.13). Catalysed by ornithine--oxo-acid transaminase: rocD (MSAS_14610).
2) L-Glutamate 5-semialdehyde <=> (S)-1-Pyrroline-5-carboxylate. L-Glutamate 5-semialdehyde <=> (S)-1-Pyrroline-5-carboxylate + H2O (R03314). Non-enzymatic.
3) (S)-1-Pyrroline-5-carboxylate <=> L-Proline. L-Proline + NAD+ <=> (S)-1-Pyrroline-5-carboxylate + NADH + H+ (R01248, EC 1.5.1.2). Catalysed by pyrroline-5-carboxylate reductase: proC (MSAS_42260). Alternatively: L-Proline + NADP+ <=> (S)-1-Pyrroline-5-carboxylate + NADPH + H+ (R01251, EC 1.5.1.2). Catalysed by pyrroline-5-carboxylate reductase: proC.
4) L-Proline => (S)-1-Pyrroline-5-carboxylate. L-Proline + Quinone <=> (S)-1-Pyrroline-5-carboxylate + Hydroquinone (R01253, EC 1.5.5.2). Catalysed by proline dehydrogenase: MSAS_20960.

[Reaction sequence 2]
1) L-Glutamate => L-Glutamyl 5-phosphate. ATP + L-Glutamate <=> ADP + L-Glutamyl 5-phosphate (R00239, EC 2.7.2.11). Catalysed by glutamate 5-kinase: proB (MSAS_16530).
2) L-Glutamyl 5-phosphate => L-Glutamate 5-semialdehyde. L-Glutamate 5-semialdehyde + Orthophosphate + NADP+ <=> L-Glutamyl 5-phosphate + NADPH + H+ (R03313, EC 1.2.1.41). Catalysed by glutamate-5-semialdehyde dehydrogenase: proA (MSAS_16350).
3) L-Glutamate 5-semialdehyde <=> (S)-1-Pyrroline-5-carboxylate. L-Glutamate 5-semialdehyde <=> (S)-1-Pyrroline-5-carboxylate + H2O (R03314). Non-enzymatic.
4) (S)-1-Pyrroline-5-carboxylate <=> L-Proline. Reaction R01251 (proC), as in step 3 of reaction sequence 1.

[Reaction sequence 3 (genes listed for only part of it)]
1) Putrescine => N-Acetylputrescine. Reaction R01156. No gene is listed for this step.
2) N-Acetylputrescine => N4-Acetylaminobutanal. N-Acetylputrescine + H2O + Oxygen <=> N4-Acetylaminobutanal + Ammonia + Hydrogen peroxide (R04025, EC 1.4.3.4). Catalysed by monoamine oxidase: aofH (MSAS_50380), MSAS_21810.
3) N4-Acetylaminobutanal => 4-Acetamidobutanoate. N4-Acetylaminobutanal + NAD+ + H2O <=> 4-Acetamidobutanoate + NADH + H+ (R05050, EC 1.2.1.3). Catalysed by aldehyde dehydrogenase (NAD+): MSAS_51610, MSAS_56010, MSAS_15580, MSAS_17620, MSAS_18120, aldA_1 (MSAS_20880), aldA_2 (MSAS_21520), MSAS_25960, aldA_3 (MSAS_27640), MSAS_36790, MSAS_38010, MSAS_46230.
4) 4-Acetamidobutanoate => 4-Aminobutanoate. Reaction R01987. No gene is listed for this step.

[Further reactions]
  S-Adenosylmethioninamine + Putrescine => Spermidine. S-Adenosylmethioninamine + Putrescine <=> 5'-Methylthioadenosine + Spermidine (R01920, EC 2.5.1.16). Catalysed by spermidine synthase: speE (MSAS_00630).
  L-Glutamate 5-semialdehyde => L-Glutamate. L-Glutamate 5-semialdehyde + NADP+ + H2O <=> L-Glutamate + NADPH + H+ (R13148, EC 1.2.1.88). Catalysed by 1-pyrroline-5-carboxylate dehydrogenase: rocA (MSAS_20970).
  L-Arginine => L-Ornithine. L-Arginine + 2 H2O <=> L-Ornithine + CO2 + 2 Ammonia (R13308, EC 3.5.3.27). Catalysed by arginine dihydrolase: MSAS_14620.
  4-Guanidinobutanamide => 4-Guanidinobutanoate. 4-Guanidinobutanamide + H2O <=> 4-Guanidinobutanoate + Ammonia (R03180, EC 3.5.1.4). Catalysed by amidase: amiC (MSAS_54030), amiE_1 (MSAS_05300), amiA2 (MSAS_15210), amiB2 (MSAS_20250), amiE_2 (MSAS_28540).
  4-Aminobutyraldehyde => 4-Aminobutanoate. 4-Aminobutyraldehyde + NADP+ + H2O <=> 4-Aminobutanoate + NADPH + H+ (R01986, EC 1.2.1.3). Catalysed by aldehyde dehydrogenase (NAD+): MSAS_51610, MSAS_56010, MSAS_15580, MSAS_17620, MSAS_18120, aldA_1, aldA_2, MSAS_25960, aldA_3, MSAS_36790, MSAS_38010, MSAS_46230.
  4-Aminobutyraldehyde => 4-Aminobutanoate. 4-Aminobutyraldehyde + NAD+ + H2O <=> 4-Aminobutanoate + NADH + H+ (R02549, EC 1.2.1.3). Catalysed by aldehyde dehydrogenase (NAD+): MSAS_51610, MSAS_56010, MSAS_15580, MSAS_17620, MSAS_18120, aldA_1, aldA_2, MSAS_25960, aldA_3, MSAS_36790, MSAS_38010, MSAS_46230.
  Creatinine <=> Creatine. Creatinine + H2O <=> Creatine (R01884, EC 3.5.2.10). Catalysed by creatinine amidohydrolase: MSAS_13090, MSAS_39960, MSAS_44900.
  N-Methylhydantoin <=> N-Carbamoylsarcosine. ATP + N-Methylhydantoin + 2 H2O <=> ADP + Orthophosphate + N-Carbamoylsarcosine (R03187, EC 3.5.2.14). Catalysed by N-methylhydantoinase A: MSAS_33070.
  L-Glutamate 5-semialdehyde => L-Glutamate. L-Glutamate 5-semialdehyde + NAD+ + H2O <=> L-Glutamate + NADH + H+ (R00245, EC 1.2.1.88). Catalysed by 1-pyrroline-5-carboxylate dehydrogenase: rocA.
  (S)-1-Pyrroline-5-carboxylate => L-Glutamate. (S)-1-Pyrroline-5-carboxylate + NAD+ + 2 H2O <=> L-Glutamate + NADH + H+ (R00707, EC 1.2.1.88). Catalysed by 1-pyrroline-5-carboxylate dehydrogenase: rocA.
  L-1-Pyrroline-3-hydroxy-5-carboxylate => Hydroxyproline. Hydroxyproline + NAD+ <=> L-1-Pyrroline-3-hydroxy-5-carboxylate + NADH + H+ (R03291, EC 1.5.1.2). Catalysed by pyrroline-5-carboxylate reductase: proC.
  L-1-Pyrroline-3-hydroxy-5-carboxylate => Hydroxyproline. Hydroxyproline + NADP+ <=> L-1-Pyrroline-3-hydroxy-5-carboxylate + NADPH + H+ (R03293, EC 1.5.1.2). Catalysed by pyrroline-5-carboxylate reductase: proC.
  L-4-Hydroxyglutamate semialdehyde => L-erythro-4-Hydroxyglutamate. L-erythro-4-Hydroxyglutamate + NADH + H+ <=> L-4-Hydroxyglutamate semialdehyde + NAD+ + H2O (R05051, EC 1.2.1.88). Catalysed by 1-pyrroline-5-carboxylate dehydrogenase: rocA.
  L-1-Pyrroline-3-hydroxy-5-carboxylate => L-erythro-4-Hydroxyglutamate. L-1-Pyrroline-3-hydroxy-5-carboxylate + NAD+ + 2 H2O <=> L-erythro-4-Hydroxyglutamate + NADH + H+ (R04444, EC 1.2.1.88). Catalysed by 1-pyrroline-5-carboxylate dehydrogenase: rocA.
  L-1-Pyrroline-3-hydroxy-5-carboxylate => L-erythro-4-Hydroxyglutamate. L-1-Pyrroline-3-hydroxy-5-carboxylate + NADP+ + 2 H2O <=> L-erythro-4-Hydroxyglutamate + NADPH + H+ (R04445, EC 1.2.1.88). Catalysed by 1-pyrroline-5-carboxylate dehydrogenase: rocA.
  D-Proline => 1-Pyrroline-2-carboxylate. D-Proline + Oxygen <=> 1-Pyrroline-2-carboxylate + Hydrogen peroxide (R02894, EC 1.4.3.3). Catalysed by D-amino-acid oxidase: aao_1 (MSAS_07960), aao_2 (MSAS_18330).
  Peptide => L-Proline. Peptide + H2O <=> L-Proline + Peptide (R00135, EC 3.4.11.5). Catalysed by proline iminopeptidase: pip (MSAS_26630).

[Compounds on the reference map, across all species]
Peptide; S-Adenosyl-L-methionine; Pyruvate; L-Glutamate; Glyoxylate; L-Arginine; L-Ornithine; Urea; Putrescine; L-Proline; Agmatine; Sarcosine; p-Coumaroyl-CoA; Creatine; Spermidine; 4-Aminobutanoate; Feruloyl-CoA; 5-Aminopentanoate; N-Carbamoylputrescine; L-Aspartate 4-semialdehyde; Nitric oxide; 4-Aminobutyraldehyde; Guanidinoacetate; Spermine; D-Proline; Creatinine; Homocarnosine; 1,3-Diaminopropane; 4-Guanidinobutanoate; N-Carbamoylsarcosine; 5-Amino-2-oxopentanoic acid; S-Adenosylmethioninamine; Hydroxyproline; L-Glutamate 5-semialdehyde; N-Acetyl-L-glutamate 5-semialdehyde; Nopaline; Phosphocreatine; N-Methylhydantoin; 4-Guanidinobutanal; N-Acetylputrescine; 4-Acetamidobutanoate; 4-Guanidinobutanamide; Phosphoguanidinoacetate; L-Glutamyl 5-phosphate; N2-Succinyl-L-arginine; Norspermidine; N2-Succinyl-L-ornithine; 1-Pyrroline-2-carboxylate; 5-Guanidino-2-oxopentanoate; (S)-1-Pyrroline-5-carboxylate; Octopine; L-1-Pyrroline-3-hydroxy-5-carboxylate; trans-3-Hydroxy-L-proline; N-Succinyl-L-glutamate; N-Succinyl-L-glutamate 5-semialdehyde; N(omega)-Hydroxyarginine; N4-Acetylaminobutanal; L-4-Hydroxyglutamate semialdehyde; L-Arginine phosphate; (4R)-4-Hydroxy-2-oxoglutarate; L-erythro-4-Hydroxyglutamate; Feruloylputrescine; gamma-L-Glutamylputrescine; gamma-Glutamyl-gamma-aminobutyraldehyde; 4-(L-gamma-Glutamylamino)butanoate; Carboxyspermidine; Carboxynorspermidine; p-Coumaroylputrescine; cis-3-Hydroxy-L-proline

The pathway described above: Arginine and proline metabolism - Mycobacterium saskatchewanense
KEGG pathway msak00330
Class: Metabolism > Amino acid metabolism

[Modules complete in this genome]
  Proline biosynthesis, glutamate => proline (M00015)
  Proline degradation, proline => glutamate (M00970)
  Proline metabolism (M00972)

[Related pathways]
  Citrate cycle (TCA cycle); Arginine biosynthesis; Alanine, aspartate and glutamate metabolism; Glycine, serine and threonine metabolism; Cysteine and methionine metabolism; Lysine degradation; beta-Alanine metabolism; D-Amino acid metabolism; Glutathione metabolism; Glyoxylate and dicarboxylate metabolism; Butanoate metabolism; Pantothenate and CoA biosynthesis
